MapMan bin: DNA damage response > mismatch repair (MMR) > MLH1-PMS1 heterodimer > component PMS1
Species: Sequoiadendron giganteum
Database: MapMan bin assignment (PLAZA 5.0)
Identifier: 14.7.2.2
Parent bin: DNA damage response > mismatch repair (MMR) > MLH1-PMS1 heterodimer

Genes assigned to this bin (2):
- SEGI_05920
- SEGI_25927
